Organism: Cereibacter changlensis JA139. Proteins placed by automatic annotation (unreviewed entries).

Sub-pathway: glutaryl-CoA from L-lysine
Step 6 of 6: dihydrolipoyllysine-residue succinyltransferase (EC 2.3.1.61). Genes: C5F48_14510 (A0A2T4JSX9)
  N(6)-[(R)-dihydrolipoyl]-L-lysyl-[protein] + succinyl-CoA = N(6)-[(R)-S(8)-succinyldihydrolipoyl]-L-lysyl-[protein] + CoA [RHEA:15213]

Pathway: L-lysine degradation via saccharopine pathway (amino-acid degradation) in Cereibacter changlensis JA139.
